# Butanoate metabolism - Pantoea dispersa
KEGG pathway pdip00650
Organism: Pantoea dispersa (Prokaryotes > Bacteria > Enterobacteria > Pantoea)
Derived from the reference map by orthology, which does not show that the pathway is active here.
Only part of this genome's gene assignments is listed here.
Class: Metabolism > Carbohydrate metabolism

Reactions
* Succinate <=> Fumarate. Quinone + Succinate <=> Hydroquinone + Fumarate (R02164, EC 1.3.5.1). Catalysed by succinate dehydrogenase flavoprotein subunit: sdhA (KFZ74_14170); succinate dehydrogenase cytochrome b subunit: sdhC (KFZ74_14180); succinate dehydrogenase membrane anchor subunit: sdhD (KFZ74_14175).
* Pyruvate => Acetyl-CoA. Acetyl-CoA + Formate <=> CoA + Pyruvate (R00212, EC 2.3.1.54). Catalysed by formate C-acetyltransferase: pflB (KFZ74_13205).
* Pyruvate => (S)-2-Acetolactate. (S)-2-Acetolactate + CO2 <=> 2 Pyruvate (R00226, EC 2.2.1.6). Catalysed by acetolactate synthase I/II/III large subunit: ilvI (KFZ74_16620); acetolactate synthase I/III small subunit: ilvN (KFZ74_16615); acetolactate synthase II small subunit: ilvM (KFZ74_00635).
* (S)-2-Acetolactate => (R)-Acetoin. (S)-2-Acetolactate <=> (R)-Acetoin + CO2 (R02948, EC 4.1.1.5). Catalysed by acetolactate decarboxylase: budA (KFZ74_21605).
* Butanal => Butanoyl-CoA. Butanal + CoA + NAD+ <=> Butanoyl-CoA + NADH + H+ (R01172, EC 1.2.1.10). Catalysed by acetaldehyde dehydrogenase / alcohol dehydrogenase: adhE (KFZ74_09845).
* Crotonoyl-CoA <=> (S)-3-Hydroxybutanoyl-CoA. (S)-3-Hydroxybutanoyl-CoA <=> Crotonoyl-CoA + H2O (R03026, EC 4.2.1.17). Catalysed by 3-hydroxyacyl-CoA dehydrogenase / enoyl-CoA hydratase / 3-hydroxybutyryl-CoA epimerase: fadJ (KFZ74_06535); 3-hydroxyacyl-CoA dehydrogenase / enoyl-CoA hydratase / 3-hydroxybutyryl-CoA epimerase / enoyl-CoA isomerase: fadB (KFZ74_18605).
* (S)-3-Hydroxybutanoyl-CoA <=> Acetoacetyl-CoA. (S)-3-Hydroxybutanoyl-CoA + NAD+ <=> Acetoacetyl-CoA + NADH + H+ (R01975, EC 1.1.1.35). Catalysed by 3-hydroxyacyl-CoA dehydrogenase / enoyl-CoA hydratase / 3-hydroxybutyryl-CoA epimerase: fadJ; 3-hydroxyacyl-CoA dehydrogenase / enoyl-CoA hydratase / 3-hydroxybutyryl-CoA epimerase / enoyl-CoA isomerase: fadB.
* (S)-3-Hydroxybutanoyl-CoA <=> (R)-3-Hydroxybutanoyl-CoA (R03276, EC 5.1.2.3). Catalysed by 3-hydroxyacyl-CoA dehydrogenase / enoyl-CoA hydratase / 3-hydroxybutyryl-CoA epimerase: fadJ; 3-hydroxyacyl-CoA dehydrogenase / enoyl-CoA hydratase / 3-hydroxybutyryl-CoA epimerase / enoyl-CoA isomerase: fadB.
